Organism: Nicotiana attenuata

Inferred computationally, by protein orthology, from the curated rice pathway; names of forms and residue numbers follow that pathway's proteins.

Steps, following the curated links (steps without a link are placed after those that make their inputs):

Reaction 1: phosphomethylpyrimidine kinase
hydroxymethylpyrimidine phosphate + ATP → 4-amino-5-hydroxymethyl-2-methylpyrimidine-pyrophosphate + ADP
Takes place in: cytosol
Catalyst: TH1_1, phosphomethylpyrimidine kinase activity (EC 2.7.4.7)
Where:
  hydroxymethylpyrimidine phosphate = 4-amino-2-methyl-5-phosphooxymethylpyrimidine
  4-amino-5-hydroxymethyl-2-methylpyrimidine-pyrophosphate = 4-amino-2-methyl-5-diphosphooxymethylpyrimidine
Followed by: step 2

Reaction 2: thiamine-phosphate diphosphorylase
4-methyl-5-(beta-hydroxyethyl)thiazole phosphate + 4-amino-5-hydroxymethyl-2-methylpyrimidine-pyrophosphate → TMP + PPi
Takes place in: cytosol
Catalyst: TH1_1, thiamine-phosphate diphosphorylase activity (EC 2.5.1.3)
Where:
  4-methyl-5-(beta-hydroxyethyl)thiazole phosphate = 4-methyl-5-(2-phosphonooxyethyl)thiazole
  TMP = thiamine(1+) monophosphate

Reaction 3: 1-deoxy-D-xylulose-5-phosphate synthase
D-glyceraldehyde-3-phosphate + PYR → 1-deoxy-D-xylulose 5-phosphate + CO2
Takes place in: cytosol
Catalyst: 1-deoxy-D-xylulose-5-phosphate synthase, 1-deoxy-D-xylulose-5-phosphate synthase activity (EC 2.2.1.7)
Where:
  D-glyceraldehyde-3-phosphate = glyceraldehyde 3-phosphate
  PYR = pyruvate
  1-deoxy-D-xylulose-5-phosphate synthase = any of TKT2_4, TKT2_0
Leads on, in another pathway, to: 2-C-methyl-D-erythritol-4-phosphate+NADP+->1-deoxy-D-xylulose 5-phosphate+NADPH

Participating genes (3): TH1_1, TKT2_0, TKT2_4

Pathway: Thiamine biosynthesis
Plant Reactome R-NAT-1119629; GO: thiamine biosynthetic process (GO:0009228)

Part of: Cofactor biosyntheses